A KEGG organism pathway
Organism: Neurospora crassa (Eukaryotes > Fungi > Ascomycetes > Sordariomycetes)
Projected from a reference pathway through KEGG orthologs, so not all of it need apply to this organism.

Interactions and regulation (reference wiring, genes placed by orthology):
* Key: -> activation, -| inhibition, => induced expression, =| repressed expression, --- binding, -+- dissociation, ..> indirect effect, -/- lost interaction, ... state change.
* cdc42 -> NCU07438 [WASL]
* NCU07438 [WASL] -> arp2 group (arp2, arp-3, NCU03438 [ARPC5], NCU01918 [ARPC4], NCU09572 [ARPC3], NCU02781 [ARPC1A_B], NCU03050 [ARPC2])

Genes:
* cdc42 (NCU06454): cell division cycle 42-like [K04393]
* rac-1 (NCU02160): Rac1 homolog-1 [K04392]
* NCU07438: WASP-like protein las17p [K23612]
* arp2 (NCU07171): actin-related protein 2 [K17260]
* arp-3 (NCU01756): actin-related protein-3 [K18584]
* NCU02781: hypothetical protein [K05757]
* NCU03050: ARP2/3 complex 34 kDa subunit [K05758]
* NCU09572: ARP2/3 complex 21 kDa subunit [K05756]
* NCU01918: ARP2/3 complex 20 kDa subunit [K05755]
* NCU03438: Arp2/3 complex subunit [K05754]
* NCU03515: cell division control protein 10 [K16938]
* NCU02510: clathrin heavy chain [K04646]
* mus-26 (NCU06577): mutagen sensitive-26 [K13728]
* rho-1 (NCU01484): rho-type GTPase-1 [K04513]

Name of this pathway: Bacterial invasion of epithelial cells - Neurospora crassa
KEGG pathway ncr05100
Class: Human Diseases > Infectious disease: bacterial

Many pathogenic bacteria can invade phagocytic and non-phagocytic cells and colonize them intracellularly, then become disseminated to other cells. Invasive bacteria induce their own uptake by non-phagocytic host cells (e.g. epithelial cells) using two mechanisms referred to as zipper model and trigger model. Listeria, Staphylococcus, Streptococcus, and Yersinia are examples of bacteria that enter using the zipper model. These bacteria express proteins on their surfaces that interact with cellular receptors, initiating signalling cascades that result in close apposition of the cellular membrane around the entering bacteria. Shigella and Salmonella are the examples of bacteria entering cells using the trigger model. These bacteria use type III secretion systems to inject protein effectors that interact with the actin cytoskeleton.
